Tetrahydrofolate biosynthesis in Neoluteolibacter luteus

Class: Cofactor biosynthesis. Proteins placed by automatic annotation (unreviewed entries).

Sub-pathway: 7,8-dihydrofolate from 2-amino-4-hydroxy-6-hydroxymethyl-7,8-dihydropteridine diphosphate and 4-aminobenzoate
Step 1 of 2: dihydropteroate synthase (EC 2.5.1.15). Genes: folP (HHL09_07630, A0A858RGV1)
  (7,8-dihydropterin-6-yl)methyl diphosphate + 4-aminobenzoate = 7,8-dihydropteroate + diphosphate [RHEA:19949]

Sub-pathway: 5,6,7,8-tetrahydrofolate from 7,8-dihydrofolate
Step 1 of 1: dihydrofolate reductase (EC 1.5.1.3). Genes: HHL09_02230 (A0A858RCX2)
  (6S)-5,6,7,8-tetrahydrofolate + NADP(+) = 7,8-dihydrofolate + NADPH + H(+) [RHEA:15009]

Not placed at a step:
Other members. Genes: folK (HHL09_02200, A0A858RD30)
